MapMan bin: Amino acid metabolism > biosynthesis > aspartate family > aspartate-derived amino acids > methionine > S-methylmethionine cycle > methionine S-methyltransferase
Species: Vaccinium macrocarpon
Database: MapMan bin assignment (PLAZA 5.0)
Identifier: 4.1.2.2.6.3.2
Parent bin: Amino acid metabolism > biosynthesis > aspartate family > aspartate-derived amino acids > methionine > S-methylmethionine cycle

Genes assigned to this bin (3):
- vmacro23188
- vmacro19822
- vmacro23029
